# Caprolactam degradation - Bibersteinia trehalosi USDA-ARS-USMARC-189
KEGG pathway btrh00930
Organism: Bibersteinia trehalosi USDA-ARS-USMARC-189 (Prokaryotes > Bacteria > other Gammaproteobacteria > Bibersteinia)
The steps and any description are KEGG's general ones. This genome's genes are matched to them by orthology.
Class: Metabolism > Xenobiotics biodegradation and metabolism

## Reactions
* 5-Carboxy-2-pentenoyl-CoA => (3S)-3-Hydroxyadipyl-CoA. 5-Carboxy-2-pentenoyl-CoA + H2O <=> (3S)-3-Hydroxyadipyl-CoA (R06942, EC 4.2.1.17). Catalysed by 3-hydroxyacyl-CoA dehydrogenase / enoyl-CoA hydratase / 3-hydroxybutyryl-CoA epimerase: F543_14060.
* (3S)-3-Hydroxyadipyl-CoA => 3-Oxoadipyl-CoA. (3S)-3-Hydroxyadipyl-CoA + NAD+ <=> 3-Oxoadipyl-CoA + NADH + H+ (R06941, EC 1.1.1.35). Catalysed by 3-hydroxyacyl-CoA dehydrogenase / enoyl-CoA hydratase / 3-hydroxybutyryl-CoA epimerase: F543_14060.

## Compounds on the reference map, across all species
Cyclohexanone; Cyclohexylamine; Cyclohexanol; 2-Hydroxycyclohexan-1-one; N-(6-Aminohexanoyl)-6-aminohexanoate; epsilon-Caprolactone; 3-Oxoadipyl-CoA; 6-Aminohexanoate; Cyclohexylsulfamate; 6-Hydroxyhexan-6-olide; trans-1,2-Cyclohexanediol; 1,8-Diazacyclotetradecane-2,9-dione; Adipate semialdehyde; 6-Hydroxyhexanoic acid; Adipate; Cyclohexane-1,2-dione; epsilon-Caprolactam; Cyclohexane; N-Cyclohexylformamide; Cyclohexyl isocyanide; cis-1,2-Cyclohexanediol; Adipyl-CoA; 5-Carboxy-2-pentenoyl-CoA; (3S)-3-Hydroxyadipyl-CoA; [N-(6-Aminohexanoyl)]n; 6-Aminohexanoate cyclic oligomer

## Related pathways
* Benzoate degradation
